L-methionine biosynthesis via de novo pathway in Shewanella denitrificans OS217

Class: Amino-acid biosynthesis. Proteins placed by automatic annotation (unreviewed entries).

Sub-pathway: L-homoserine from L-aspartate
Step 1 of 3: aspartate kinase (EC 2.7.2.4). Genes: Sden_2982 (Q12JW6)
  L-aspartate + ATP = 4-phospho-L-aspartate + ADP [RHEA:23776]
Step 1 of 3: aspartate kinase (EC 2.7.2.4); homoserine dehydrogenase (EC 1.1.1.3). Genes: Sden_2740 (Q12KK7), Sden_0616 (Q12RM0)
  L-aspartate + ATP = 4-phospho-L-aspartate + ADP [RHEA:23776]
  L-homoserine + NAD(+) = L-aspartate 4-semialdehyde + NADH + H(+) [RHEA:15757]
  L-homoserine + NADP(+) = L-aspartate 4-semialdehyde + NADPH + H(+) [RHEA:15761]
Step 2 of 3: aspartate-semialdehyde dehydrogenase (EC 1.2.1.11). Genes: asd (Sden_1484, Q12P57)
  L-aspartate 4-semialdehyde + phosphate + NADP(+) = 4-phospho-L-aspartate + NADPH + H(+) [RHEA:24284]

Sub-pathway: L-methionine from L-homocysteine (MetE route)
Step 1 of 1: 5-methyltetrahydropteroyltriglutamate--homocysteine S-methyltransferase (EC 2.1.1.14). Genes: metE (Sden_0732, Q12RA4)
  5-methyltetrahydropteroyltri-L-glutamate + L-homocysteine = tetrahydropteroyltri-L-glutamate + L-methionine [RHEA:21196]

Sub-pathway: L-methionine from L-homocysteine (MetH route)
Step 1 of 1: methionine synthase (EC 2.1.1.13). Genes: Sden_1115 (Q12Q73)
  (6S)-5-methyl-5,6,7,8-tetrahydrofolate + L-homocysteine = (6S)-5,6,7,8-tetrahydrofolate + L-methionine [RHEA:11172]
